Pathway: Virion - Ebolavirus, Lyssavirus and Morbillivirus - Asterias amurensis (Northern Pacific seastar)
KEGG pathway aamu03265
Organism: Asterias amurensis (Northern Pacific seastar) (Eukaryotes > Animals > other Deuterostomes > Echinoderms)
Derived from the reference map by orthology, which does not show that the pathway is active here.
Only part of this genome's gene assignments is listed here.
Class: Genetic Information Processing > Information processing in viruses

Genes
* 139939674: tumor necrosis factor receptor superfamily member 16 [K02583]
* 139937291: C-type lectin domain family 4 member L/M [K06563]
